Gluconeogenesis in Collimonas fungivorans Ter331

Class: Carbohydrate biosynthesis. Proteins placed by automatic annotation (unreviewed entries).

Member: phosphoenolpyruvate carboxykinase (GTP) (EC 4.1.1.32). Genes: pckG (CFU_4426, G0AFS7)
  oxaloacetate + GTP = phosphoenolpyruvate + GDP + CO2 [RHEA:10388]
Member: fructose-bisphosphatase (EC 3.1.3.11). Genes: fbp (CFU_1061, G0AIW0)
  beta-D-fructose 1,6-bisphosphate + H2O = beta-D-fructose 6-phosphate + phosphate [RHEA:11064]
Member: pyruvate, water dikinase (EC 2.7.9.2). Genes: ppsA (CFU_1349, G0AB56)
  pyruvate + ATP + H2O = phosphoenolpyruvate + AMP + phosphate + 2 H(+) [RHEA:11364]
Member: glucose-6-phosphate isomerase (EC 5.3.1.9). Genes: pgi1 (CFU_1453, G0AJS0)
  alpha-D-glucose 6-phosphate = beta-D-fructose 6-phosphate [RHEA:11816]
Member: triose-phosphate isomerase (EC 5.3.1.1). Genes: cbbJ (CFU_1589, G0AJX6)
  D-glyceraldehyde 3-phosphate = dihydroxyacetone phosphate [RHEA:18585]
